One subsystem of EMBL GEMs Saccharopolyspora jiangxiensis CGMCC 4 3529, a genome-scale metabolic model of Saccharopolyspora jiangxiensis CGMCC 4 3529: 5 reactions and 3 genes.
The model file names no subsystems; reactions are grouped by the subsystem or pathway that their identifiers have in BiGG, VMH, KEGG or MetaCyc, so a group may be only a fragment of its pathway.

1. 3-hydroxyacyl-CoA dehydratase (3-hydroxyisobutyryl-CoA) (mitochondria), EC 4.2.1.17
   H2O + 2-Methylprop-2-enoyl-CoA -> (S)-3-Hydroxyisobutyryl-CoA  (cytosol)

2. 2 Methylprop 2 enoyl CoA  2 Methylbut 2 enoyl CoA, EC 4.2.1.17
   H2O + Trans-2-Methylbut-2-enoyl-CoA <-> (S)-3-Hydroxy-2-methylbutyryl-CoA  (cytosol)
   Genes: WP_093358049.1

3. 3 hydroxyacyl CoA dehydrogenase  2 Methylacetoacetyl CoA, EC 1.1.1.35
   NAD+ + (S)-3-Hydroxy-2-methylbutyryl-CoA <-> H+ + NADH + 2-Methyl-3-acetoacetyl-CoA  (cytosol)

4. 2-Methylacetyl-CoA thiolase, EC 2.3.1.9
   CoA + 2-Methyl-3-acetoacetyl-CoA -> Acetyl-CoA + Propanoyl-CoA  (cytosol)
   Genes: WP_093347730.1 or WP_093349473.1

5. 2-oxoisovalerate dehydrogenase (acylating; 3-methyl-2-oxopentanoate), EC 1.2.1.25
   (S)-3-Methyl-2-oxopentanoate + CoA + NAD+ -> CO2 + NADH + 2-Methylbutanoyl-CoA  (cytosol)

Subsystem: Valine, leucine and isoleucine degradation